A KEGG organism pathway
Organism: Vibrio furnissii (Prokaryotes > Bacteria > other Gammaproteobacteria > Vibrio)
The steps and any description are KEGG's general ones. This genome's genes are matched to them by orthology.

Reaction sequence 1 (genes listed for only part of it):
(1) L-Glutamate => 4-Aminobutanoate. Reaction R00261. No gene is listed for this step.
(2) 4-Aminobutanoate <=> Succinate semialdehyde. 4-Aminobutanoate + 2-Oxoglutarate <=> Succinate semialdehyde + L-Glutamate (R01648, EC 2.6.1.19). Catalysed by 4-aminobutyrate aminotransferase / (S)-3-amino-2-methylpropionate transaminase / 5-aminovalerate transaminase: vfu_B00033, vfu_A01047, vfu_A02168.
(3) Succinate semialdehyde => Succinate. Succinate semialdehyde + NAD+ + H2O <=> Succinate + NADH + H+ (R00713, EC 1.2.1.16). Catalysed by succinate-semialdehyde dehydrogenase / glutarate-semialdehyde dehydrogenase: vfu_A02317, vfu_B00029, vfu_A01048, vfu_A02169. Alternatively: Succinate semialdehyde + NADP+ + H2O <=> Succinate + NADPH + H+ (R00714, EC 1.2.1.16, 1.2.1.79). Catalysed by succinate-semialdehyde dehydrogenase / glutarate-semialdehyde dehydrogenase: vfu_A02317, vfu_B00029, vfu_A01048, vfu_A02169.

Further reactions:
* Acetyl-CoA <=> Acetoacetyl-CoA. 2 Acetyl-CoA <=> CoA + Acetoacetyl-CoA (R00238, EC 2.3.1.9). Catalysed by acetyl-CoA C-acetyltransferase: vfu_B00320, vfu_B01428.
* (S)-3-Hydroxy-3-methylglutaryl-CoA => Acetoacetate + Acetyl-CoA. (S)-3-Hydroxy-3-methylglutaryl-CoA <=> Acetyl-CoA + Acetoacetate (R01360, EC 4.1.3.4). Catalysed by hydroxymethylglutaryl-CoA lyase: vfu_B01423.
* Acetoacetate => Acetoacetyl-CoA. ATP + Acetoacetate + CoA <=> AMP + Diphosphate + Acetoacetyl-CoA (R01357, EC 6.2.1.16). Catalysed by acetoacetyl-CoA synthetase: vfu_B00651.
* Succinate <=> Fumarate. Quinone + Succinate <=> Hydroquinone + Fumarate (R02164, EC 1.3.5.1). Catalysed by succinate dehydrogenase flavoprotein subunit: vfu_A01232; succinate dehydrogenase iron-sulfur subunit: vfu_A01233; succinate dehydrogenase cytochrome b subunit: vfu_A01230; succinate dehydrogenase membrane anchor subunit: vfu_A01231; succinate dehydrogenase flavoprotein subunit: vfu_A00611; succinate dehydrogenase iron-sulfur subunit: vfu_A00610; succinate dehydrogenase subunit C: vfu_A00609; succinate dehydrogenase subunit D: vfu_A00608.
* Pyruvate => Acetyl-CoA. Acetyl-CoA + Formate <=> CoA + Pyruvate (R00212, EC 2.3.1.54). Catalysed by formate C-acetyltransferase: vfu_A02372, vfu_A02584.
* Pyruvate => (S)-2-Acetolactate. (S)-2-Acetolactate + CO2 <=> 2 Pyruvate (R00226, EC 2.2.1.6). Catalysed by acetolactate synthase I/II/III large subunit: vfu_A00814, vfu_A00288; acetolactate synthase I/III small subunit: vfu_A00815; acetolactate synthase II small subunit: vfu_A00289.
* Butanal => Butanoyl-CoA. Butanal + CoA + NAD+ <=> Butanoyl-CoA + NADH + H+ (R01172, EC 1.2.1.10). Catalysed by acetaldehyde dehydrogenase (acetylating): vfu_A00330; acetaldehyde dehydrogenase / alcohol dehydrogenase: vfu_A01296; acetaldehyde dehydrogenase: vfu_A01972.
* Crotonoyl-CoA => Butanoyl-CoA. Butanoyl-CoA + NAD+ <=> Crotonoyl-CoA + NADH + H+ (R01171, EC 1.3.1.44). Catalysed by enoyl-[acyl-carrier protein] reductase / trans-2-enoyl-CoA reductase (NAD+): vfu_A02312, vfu_B01381.
* Crotonoyl-CoA <=> (S)-3-Hydroxybutanoyl-CoA. (S)-3-Hydroxybutanoyl-CoA <=> Crotonoyl-CoA + H2O (R03026, EC 4.2.1.17). Catalysed by 3-hydroxyacyl-CoA dehydrogenase / enoyl-CoA hydratase / 3-hydroxybutyryl-CoA epimerase: vfu_A02552; 3-hydroxyacyl-CoA dehydrogenase / enoyl-CoA hydratase / 3-hydroxybutyryl-CoA epimerase / enoyl-CoA isomerase: vfu_A00358.
* (S)-3-Hydroxybutanoyl-CoA <=> Acetoacetyl-CoA. (S)-3-Hydroxybutanoyl-CoA + NAD+ <=> Acetoacetyl-CoA + NADH + H+ (R01975, EC 1.1.1.35). Catalysed by 3-hydroxyacyl-CoA dehydrogenase / enoyl-CoA hydratase / 3-hydroxybutyryl-CoA epimerase: vfu_A02552; 3-hydroxyacyl-CoA dehydrogenase / enoyl-CoA hydratase / 3-hydroxybutyryl-CoA epimerase / enoyl-CoA isomerase: vfu_A00358.
* (S)-3-Hydroxybutanoyl-CoA <=> (R)-3-Hydroxybutanoyl-CoA (R03276, EC 5.1.2.3). Catalysed by 3-hydroxyacyl-CoA dehydrogenase / enoyl-CoA hydratase / 3-hydroxybutyryl-CoA epimerase: vfu_A02552; 3-hydroxyacyl-CoA dehydrogenase / enoyl-CoA hydratase / 3-hydroxybutyryl-CoA epimerase / enoyl-CoA isomerase: vfu_A00358.
* (R)-3-Hydroxybutanoyl-CoA <=> Acetoacetyl-CoA. (R)-3-Hydroxybutanoyl-CoA + NADP+ <=> Acetoacetyl-CoA + NADPH + H+ (R01977, EC 1.1.1.36). Catalysed by acetoacetyl-CoA reductase: vfu_B00321.
* (R)-3-Hydroxybutanoyl-CoA <=> Poly-beta-hydroxybutyrate. n (R)-3-Hydroxybutanoyl-CoA <=> Poly-beta-hydroxybutyrate + n CoA (R04254, EC 2.3.1.304). Catalysed by poly[(R)-3-hydroxyalkanoate] polymerase subunit PhaC: vfu_B00318.
* Glutaconyl-1-CoA => Crotonoyl-CoA. Glutaconyl-1-CoA <=> Crotonoyl-CoA + CO2 (R03028, EC 1.3.8.6, 7.2.4.5). Catalysed by carboxybiotin decarboxylase: vfu_A02971.

Compounds on the reference map, across all species:
Pyruvate; Acetyl-CoA; L-Glutamate; 2-Oxoglutarate; Succinate; Succinyl-CoA; Fumarate; Methanol; Butanoyl-CoA; Acetoacetate; Acetone; Succinate semialdehyde; Butanoic acid; Acetoacetyl-CoA; 4-Aminobutanoate; (S)-3-Hydroxy-3-methylglutaryl-CoA; (R)-Malate; Diacetyl; (R)-Acetoin; Crotonoyl-CoA; 4-Hydroxybutanoic acid; (R)-3-Hydroxybutanoate; (S)-3-Hydroxybutanoyl-CoA; Maleic acid; Butanal; (S)-Acetoin; Propan-2-ol; Vinylacetyl-CoA; Glutaconyl-1-CoA; Butanoylphosphate; 2-Hydroxyglutarate; (R,R)-Butane-2,3-diol; (S,S)-Butane-2,3-diol; 2-Hydroxyglutaryl-CoA; (R)-3-Hydroxybutanoyl-CoA; (R)-3-((R)-3-Hydroxybutanoyloxy)butanoate; (S)-2-Acetolactate; 1-Butanol; Poly-beta-hydroxybutyrate; 3-Butynoate; 3-Butyn-1-al; 3-Butyn-1-ol; 4-Hydroxybutyryl-CoA; Methyl acetate; meso-2,3-Butanediol; Propane; Butane

The pathway described above: Butanoate metabolism - Vibrio furnissii
KEGG pathway vfu00650
Class: Metabolism > Carbohydrate metabolism

Related pathways:
* Glycolysis / Gluconeogenesis; Citrate cycle (TCA cycle); Alanine, aspartate and glutamate metabolism; Arginine and proline metabolism; Pyruvate metabolism; Vitamin B6 metabolism
